Peptidoglycan biosynthesis - Pontibacillus chungwhensis
KEGG pathway pchu00550
Organism: Pontibacillus chungwhensis (Prokaryotes > Bacteria > Bacilli > Pontibacillus)
Genes are placed on KEGG's reference pathway by orthology. The organism may not use every step.
Class: Metabolism > Glycan biosynthesis and metabolism

Peptidoglycan is a macromolecule made of long aminosugar strands cross-linked by short peptides. It forms the cell wall in bacteria surrounding the cytoplasmic membrane. The glycan strands are typically comprised of repeating N-acetylglucosamine (GlcNAc) and N-acetylmuramic acid (MurNAc) disaccharides. Each MurNAc is linked to a peptide of three to five amino acid residues. Disaccharide subunits are first assembled on the cytoplasmic side of the bacterial membrane on a polyisoprenoid anchor (lipid I and II). Polymerization of disaccharide subunits by transglycosylases and cross-linking of glycan strands by transpeptidases occur on the other side of the membrane. Bacterial cell wall biosynthesis inhibitors form a major class of antibiotics.

Reactions:
- UDP-N-acetyl-alpha-D-glucosamine => UDP-N-acetyl-3-(1-carboxyvinyl)-D-glucosamine. Phosphoenolpyruvate + UDP-N-acetyl-alpha-D-glucosamine <=> UDP-N-acetyl-3-(1-carboxyvinyl)-D-glucosamine + Orthophosphate (R00660, EC 2.5.1.7). Catalysed by UDP-N-acetylglucosamine 1-carboxyvinyltransferase: murA (QNI29_19385), QNI29_19575.
- UDP-N-acetyl-3-(1-carboxyvinyl)-D-glucosamine => UDP-N-acetylmuramate. UDP-N-acetylmuramate + NAD+ <=> UDP-N-acetyl-3-(1-carboxyvinyl)-D-glucosamine + NADH + H+ (R03191, EC 1.3.1.98). Catalysed by UDP-N-acetylmuramate dehydrogenase: murB (QNI29_07290).
- UDP-N-acetylmuramate => UDP-N-acetylmuramoyl-L-alanine. ATP + UDP-N-acetylmuramate + L-Alanine <=> ADP + Orthophosphate + UDP-N-acetylmuramoyl-L-alanine (R03193, EC 6.3.2.8). Catalysed by UDP-N-acetylmuramate--alanine ligase: murC (QNI29_16135).
- UDP-N-acetylmuramoyl-L-alanine => UDP-N-acetylmuramoyl-L-alanyl-D-glutamate. ATP + UDP-N-acetylmuramoyl-L-alanine + D-Glutamate <=> ADP + Orthophosphate + UDP-N-acetylmuramoyl-L-alanyl-D-glutamate (R02783, EC 6.3.2.9). Catalysed by UDP-N-acetylmuramoylalanine--D-glutamate ligase: murD (QNI29_09505).
- UDP-N-acetylmuramoyl-L-alanyl-gamma-D-glutamyl-L-lysine + D-Alanyl-D-alanine => UDPMurNAc(oyl-L-Ala-D-gamma-Glu-L-Lys-D-Ala-D-Ala). ATP + UDP-N-acetylmuramoyl-L-alanyl-gamma-D-glutamyl-L-lysine + D-Alanyl-D-alanine <=> ADP + Orthophosphate + UDPMurNAc(oyl-L-Ala-D-gamma-Glu-L-Lys-D-Ala-D-Ala) (R04573, EC 6.3.2.10). Catalysed by UDP-N-acetylmuramoyl-tripeptide--D-alanyl-D-alanine ligase: murF (QNI29_09495).
- UDPMurNAc(oyl-L-Ala-D-gamma-Glu-L-Lys-D-Ala-D-Ala) + di-trans,poly-cis-Undecaprenyl phosphate => MurAc(oyl-L-Ala-D-gamma-Glu-L-Lys-D-Ala-D-Ala)-diphospho-undecaprenol. UDPMurNAc(oyl-L-Ala-D-gamma-Glu-L-Lys-D-Ala-D-Ala) + di-trans,poly-cis-Undecaprenyl phosphate <=> UMP + MurAc(oyl-L-Ala-D-gamma-Glu-L-Lys-D-Ala-D-Ala)-diphospho-undecaprenol (R05629, EC 2.7.8.13). Catalysed by phospho-N-acetylmuramoyl-pentapeptide-transferase: mraY (QNI29_09500).
- MurAc(oyl-L-Ala-D-gamma-Glu-L-Lys-D-Ala-D-Ala)-diphospho-undecaprenol => Undecaprenyl-diphospho-N-acetylmuramoyl-(N-acetylglucosamine)-L-alanyl-gamma-D-glutamyl-L-lysyl-D-alanyl-D-alanine. MurAc(oyl-L-Ala-D-gamma-Glu-L-Lys-D-Ala-D-Ala)-diphospho-undecaprenol + UDP-N-acetyl-alpha-D-glucosamine <=> Undecaprenyl-diphospho-N-acetylmuramoyl-(N-acetylglucosamine)-L-alanyl-gamma-D-glutamyl-L-lysyl-D-alanyl-D-alanine + UDP (R05662, EC 2.4.1.227). Catalysed by UDP-N-acetylglucosamine--N-acetylmuramyl-(pentapeptide) pyrophosphoryl-undecaprenol N-acetylglucosamine transferase: QNI29_03805.
- UDP-N-acetylmuramoyl-L-alanyl-D-glutamate => UDP-N-acetylmuramoyl-L-alanyl-gamma-D-glutamyl-meso-2,6-diaminopimelate. ATP + UDP-N-acetylmuramoyl-L-alanyl-D-glutamate + meso-2,6-Diaminoheptanedioate <=> ADP + Orthophosphate + UDP-N-acetylmuramoyl-L-alanyl-gamma-D-glutamyl-meso-2,6-diaminopimelate (R02788, EC 6.3.2.13). Catalysed by UDP-N-acetylmuramoyl-L-alanyl-D-glutamate--2,6-diaminopimelate ligase: QNI29_07650, QNI29_09490, QNI29_10690.
- UDP-N-acetylmuramoyl-L-alanyl-gamma-D-glutamyl-meso-2,6-diaminopimelate + D-Alanyl-D-alanine => UDP-N-acetylmuramoyl-L-alanyl-D-glutamyl-6-carboxy-L-lysyl-D-alanyl-D-alanine. ATP + UDP-N-acetylmuramoyl-L-alanyl-gamma-D-glutamyl-meso-2,6-diaminopimelate + D-Alanyl-D-alanine <=> ADP + Orthophosphate + UDP-N-acetylmuramoyl-L-alanyl-D-glutamyl-6-carboxy-L-lysyl-D-alanyl-D-alanine (R04617, EC 6.3.2.10). Catalysed by UDP-N-acetylmuramoyl-tripeptide--D-alanyl-D-alanine ligase: murF.
- UDP-N-acetylmuramoyl-L-alanyl-D-glutamyl-6-carboxy-L-lysyl-D-alanyl-D-alanine + di-trans,poly-cis-Undecaprenyl phosphate => Undecaprenyl-diphospho-N-acetylmuramoyl-L-alanyl-D-glutamyl-meso-2,6-diaminopimeloyl-D-alanyl-D-alanine. UDP-N-acetylmuramoyl-L-alanyl-D-glutamyl-6-carboxy-L-lysyl-D-alanyl-D-alanine + di-trans,poly-cis-Undecaprenyl phosphate <=> UMP + Undecaprenyl-diphospho-N-acetylmuramoyl-L-alanyl-D-glutamyl-meso-2,6-diaminopimeloyl-D-alanyl-D-alanine (R05630, EC 2.7.8.13). Catalysed by phospho-N-acetylmuramoyl-pentapeptide-transferase: mraY.
- Undecaprenyl-diphospho-N-acetylmuramoyl-L-alanyl-D-glutamyl-meso-2,6-diaminopimeloyl-D-alanyl-D-alanine => Undecaprenyl-diphospho-N-acetylmuramoyl-(N-acetylglucosamine)-L-alanyl-D-glutamyl-meso-2,6-diaminopimeloyl-D-alanyl-D-alanine. Undecaprenyl-diphospho-N-acetylmuramoyl-L-alanyl-D-glutamyl-meso-2,6-diaminopimeloyl-D-alanyl-D-alanine + UDP-N-acetyl-alpha-D-glucosamine <=> Undecaprenyl-diphospho-N-acetylmuramoyl-(N-acetylglucosamine)-L-alanyl-D-glutamyl-meso-2,6-diaminopimeloyl-D-alanyl-D-alanine + UDP (R05032, EC 2.4.1.227). Catalysed by UDP-N-acetylglucosamine--N-acetylmuramyl-(pentapeptide) pyrophosphoryl-undecaprenol N-acetylglucosamine transferase: QNI29_03805.
- UDP-N-acetyl-3-(1-carboxyvinyl)-D-glucosamine => UDP-N-acetylmuramate. UDP-N-acetylmuramate + NADP+ <=> UDP-N-acetyl-3-(1-carboxyvinyl)-D-glucosamine + NADPH + H+ (R03192, EC 1.3.1.98). Catalysed by UDP-N-acetylmuramate dehydrogenase: murB.
- D-Alanine <=> D-Alanyl-D-alanine. ATP + 2 D-Alanine <=> ADP + Orthophosphate + D-Alanyl-D-alanine (R01150, EC 6.3.2.4). Catalysed by D-alanine-D-alanine ligase: ddlA (QNI29_08345).
- trans,trans-Farnesyl diphosphate => di-trans,poly-cis-Undecaprenyl diphosphate. trans,trans-Farnesyl diphosphate + 8 Isopentenyl diphosphate <=> di-trans,poly-cis-Undecaprenyl diphosphate + 8 Diphosphate (R06447, EC 2.5.1.31). Catalysed by undecaprenyl diphosphate synthase: QNI29_10130.
- di-trans,poly-cis-Undecaprenyl diphosphate => di-trans,poly-cis-Undecaprenyl phosphate. di-trans,poly-cis-Undecaprenyl diphosphate + H2O <=> di-trans,poly-cis-Undecaprenyl phosphate + Orthophosphate (R05627, EC 3.6.1.27). Catalysed by undecaprenyl-diphosphatase: QNI29_04930.

Other genes on the map:
- QNI29_11360: PBP1A family penicillin-binding protein [K05366; EC 2.4.99.28, 3.4.16.4]
- QNI29_04590: PBP1A family penicillin-binding protein [K12555; EC 2.4.99.28, 3.4.16.4]
- QNI29_19690: PBP1A family penicillin-binding protein [K21464; EC 2.4.99.28, 3.4.16.4]
- QNI29_09480: penicillin-binding protein [K08724]
- QNI29_09485: stage V sporulation protein D [K08384]
- QNI29_14515: penicillin-binding protein 2 [K21465]
- QNI29_00055: serine hydrolase [K07258; EC 3.4.16.4]
- QNI29_11810: D-alanyl-D-alanine carboxypeptidase family protein [K07258; EC 3.4.16.4]
- QNI29_11915: D-alanyl-D-alanine carboxypeptidase family protein [K07258; EC 3.4.16.4]
- dacB (QNI29_05965): D-alanyl-D-alanine carboxypeptidase/D-alanyl-D-alanine-endopeptidase [K07259; EC 3.4.16.4, 3.4.21.-]
- QNI29_04325: D-alanyl-D-alanine carboxypeptidase family protein [K07260; EC 3.4.17.14]
- QNI29_16070: transglycosylase domain-containing protein [K03693]
